Organism: Aliikangiella marina. Proteins placed by automatic annotation (unreviewed entries).

Member: phosphogluconate dehydratase (EC 4.2.1.12). Genes: edd (FLL45_08965, A0A545TCZ2)
  6-phospho-D-gluconate = 2-dehydro-3-deoxy-6-phospho-D-gluconate + H2O [RHEA:17277]

Pathway: Entner-Doudoroff pathway (carbohydrate metabolism) in Aliikangiella marina.
